Organism: Oryza sativa ssp. japonica
Source: MapMan bin assignment (PLAZA 5.0)

Genes assigned to this bin (3):
- OsGLO1
- LOC4337048 (peroxisomal (S)-2-hydroxy-acid oxidase GLO3-like)
- LOC4342420 (peroxisomal (S)-2-hydroxy-acid oxidase GLO5-like)

MapMan bin: Photosynthesis > photorespiration > glycolate oxidase
Identifier: 1.3.2
Parent bin: Photosynthesis > photorespiration
